Cholesterol metabolism in Strongyloides papillosus

Class: Steroid metabolism. Proteins placed by automatic annotation (unreviewed entries).

Member: adrenodoxin-NADP(+) reductase (EC 1.18.1.6). Genes: A0A0N5BGC1
  2 reduced [adrenodoxin] + NADP(+) + H(+) = 2 oxidized [adrenodoxin] + NADPH [RHEA:42312]
